MapMan bin: Lipid metabolism > glycerolipid biosynthesis > phosphatidylethanolamine > mitochondrial phosphatidylserine decarboxylation pathway > phosphatidylserine-transfer-dependent route > UPS2-Mdm35 phospholipid transfer complex > component Mdm35
Species: Brassica napus
Database: MapMan bin assignment (PLAZA 5.0)
Identifier: 5.2.4.3.1.1.2
Parent bin: Lipid metabolism > glycerolipid biosynthesis > phosphatidylethanolamine > mitochondrial phosphatidylserine decarboxylation pathway > phosphatidylserine-transfer-dependent route > UPS2-Mdm35 phospholipid transfer complex

Genes assigned to this bin (4):
- A01p05100
- A08p17770
- C01p05580
- C03p86820
